Tetrahydrofolate interconversion in Christensenella minuta

Class: One-carbon metabolism. Proteins placed by automatic annotation (unreviewed entries).

Member: glycine hydroxymethyltransferase (EC 2.1.2.1). Genes: glyA (HMPREF3293_02393, A0A136Q394)
  (6R)-5,10-methylene-5,6,7,8-tetrahydrofolate + glycine + H2O = (6S)-5,6,7,8-tetrahydrofolate + L-serine [RHEA:15481]
Member: formate--tetrahydrofolate ligase (EC 6.3.4.3). Genes: fhs (HMPREF3293_02097, A0A136Q2E4)
  (6S)-5,6,7,8-tetrahydrofolate + formate + ATP = (6R)-10-formyltetrahydrofolate + ADP + phosphate [RHEA:20221]
Member: methenyltetrahydrofolate cyclohydrolase (EC 3.5.4.9); methylenetetrahydrofolate dehydrogenase (NADP(+)) (EC 1.5.1.5). Genes: folD (HMPREF3293_02294, A0A136Q2Z8)
  (6R)-5,10-methenyltetrahydrofolate + H2O = (6R)-10-formyltetrahydrofolate + H(+) [RHEA:23700]
  (6R)-5,10-methylene-5,6,7,8-tetrahydrofolate + NADP(+) = (6R)-5,10-methenyltetrahydrofolate + NADPH [RHEA:22812]
Other members. Genes: HMPREF3293_01290 (A0A136Q564)
